Synthesis of DNA

Organism: Pisum sativum
Source: Plant Reactome R-PSA-9675868; GO: DNA replication (GO:0006260)

Inferred computationally, by protein orthology, from the curated rice pathway; names of forms and residue numbers follow that pathway's proteins.

Part of: S phase
Contains the pathways:
- DNA replication Initiation (followed by: DNA strand Elongation)
- DNA strand Elongation (followed by: Maturation)
- Maturation

Members (sub-pathways included) (34): PCNA, Psat0s2485g0160, Psat0s4013g0080, Psat1g030560, Psat1g091400, Psat1g138600, Psat2g166640, Psat3g019960, Psat3g068520, Psat3g148200, Psat3g163800, Psat4g032920, Psat4g052520, Psat4g066840, Psat5g060760, Psat5g085800, Psat5g086560, Psat5g094440, Psat5g128520, Psat5g222760, Psat6g072600, Psat6g156480, Psat7g056760, Psat7g076760, Psat7g076800, Psat7g090360, Psat7g094160, Psat7g094200, Psat7g153200, Psat7g182640, Psat7g189880, Psat7g191720, Psat7g203480, Psat7g263960